AGORA2 Alistipes indistinctus YIT 12060: Bile acid metabolism
Organism: Alistipes indistinctus YIT 12060
3 reactions.

- glycochenodeoxycholate + Water → chenodeoxycholate + Glycine + proton in the periplasm. Glycochenodeoxycholate hydrolysis by bile salt hydrolase (EC 3.5.1.24), periplasmatic, no gene assigned.
- Water + taurochenodeoxycholate → chenodeoxycholate + proton + Taurine in the periplasm. Taurochenodeoxycholate hydrolysis by bile salt hydrolase (EC 3.5.1.24, EC 3.5.1.74), periplasmatic, no gene assigned.
- Water + taurocholate → Cholate + proton + Taurine in the periplasm. Taurocholate hydrolysis by bile salt hydrolase (EC 3.5.1.24), periplasmatic, no gene assigned.